A KEGG organism pathway
Organism: Blastococcus saxobsidens (Prokaryotes > Bacteria > Actinomycetota > Blastococcus)
The steps and any description are KEGG's general ones. This genome's genes are matched to them by orthology.

Reactions
3-Hydroxy-L-kynurenine => 3-Hydroxyanthranilate. 3-Hydroxy-L-kynurenine + H2O <=> 3-Hydroxyanthranilate + L-Alanine (R02668, EC 3.7.1.3). Catalysed by kynureninase: BLASA_2811.
5-Hydroxy-L-tryptophan => Serotonin. 5-Hydroxy-L-tryptophan <=> Serotonin + CO2 (R02701, EC 4.1.1.28). Catalysed by aromatic-L-amino-acid/L-tryptophan decarboxylase: tdcA (BLASA_2287).
L-Tryptophan => Tryptamine. L-Tryptophan <=> Tryptamine + CO2 (R00685, EC 4.1.1.105, 4.1.1.28). Catalysed by aromatic-L-amino-acid/L-tryptophan decarboxylase: tdcA.
3-Hydroxyanthranilate => Cinnavalininate. 2 3-Hydroxyanthranilate + 4 Oxygen <=> Cinnavalininate + 2 Superoxide + 2 Hydrogen peroxide + 2 H+ (R02670, EC 1.11.1.6). Catalysed by catalase: katA (BLASA_3094).
Indole-3-acetaldehyde => Indole-3-acetate. Indole-3-acetaldehyde + NAD+ + H2O <=> Indole-3-acetate + NADH + H+ (R02678, EC 1.2.1.3). Catalysed by aldehyde dehydrogenase (NAD+): ald2 (BLASA_4185).
(Indol-3-yl)acetamide => Indole-3-acetate. (Indol-3-yl)acetamide + H2O <=> Indole-3-acetate + Ammonia (R03096, EC 3.5.1.4). Catalysed by amidase: amiB (BLASA_1333), nylA (BLASA_1529), amiB2 (BLASA_3245), BLASA_4557, BLASA_4950.
L-Formylkynurenine => Formylanthranilate. L-Formylkynurenine + H2O <=> Formylanthranilate + L-Alanine (R03936, EC 3.7.1.3). Catalysed by kynureninase: BLASA_2811.
L-Kynurenine => Anthranilate. L-Kynurenine + H2O <=> Anthranilate + L-Alanine (R00987, EC 3.7.1.3). Catalysed by kynureninase: BLASA_2811.
2-Oxoadipate => Glutaryl-CoA. 2-Oxoadipate + CoA + NAD+ <=> Glutaryl-CoA + CO2 + NADH + H+ (R01933, EC 1.2.1.-). Catalysed by dihydrolipoyl dehydrogenase: bfmBC (BLASA_2089).
Glutaryl-CoA => Crotonoyl-CoA. Glutaryl-CoA + Electron-transferring flavoprotein <=> Crotonoyl-CoA + Reduced electron-transferring flavoprotein + CO2 (R02488, EC 1.3.8.6). Catalysed by glutaryl-CoA dehydrogenase: ACX (BLASA_1124), acd (BLASA_1754), ACX2 (BLASA_4589).
Crotonoyl-CoA => (S)-3-Hydroxybutanoyl-CoA. (S)-3-Hydroxybutanoyl-CoA <=> Crotonoyl-CoA + H2O (R03026, EC 4.2.1.17). Catalysed by enoyl-CoA hydratase: BLASA_3568; 3-hydroxyacyl-CoA dehydrogenase / enoyl-CoA hydratase / 3-hydroxybutyryl-CoA epimerase: fadJ (BLASA_1239).
(S)-3-Hydroxybutanoyl-CoA => Acetoacetyl-CoA. (S)-3-Hydroxybutanoyl-CoA + NAD+ <=> Acetoacetyl-CoA + NADH + H+ (R01975, EC 1.1.1.35). Catalysed by 3-hydroxyacyl-CoA dehydrogenase / enoyl-CoA hydratase / 3-hydroxybutyryl-CoA epimerase: fadJ.
Acetoacetyl-CoA => Acetyl-CoA. 2 Acetyl-CoA <=> CoA + Acetoacetyl-CoA (R00238, EC 2.3.1.9). Catalysed by acetyl-CoA C-acetyltransferase: fadI (BLASA_0277), fadA (BLASA_0792), phbA (BLASA_3601), BLASA_3896, atoB (BLASA_4376).
5-Hydroxykynurenine => 5-Hydroxykynurenamine. 5-Hydroxykynurenamine + CO2 <=> 5-Hydroxykynurenine (R04909, EC 4.1.1.28). Catalysed by aromatic-L-amino-acid/L-tryptophan decarboxylase: tdcA.
5-Hydroxyindoleacetaldehyde => 5-Hydroxyindoleacetate. 5-Hydroxyindoleacetaldehyde + NAD+ + H2O <=> 5-Hydroxyindoleacetate + H+ + NADH (R04903, EC 1.2.1.3). Catalysed by aldehyde dehydrogenase (NAD+): ald2.

The pathway described above: Tryptophan metabolism - Blastococcus saxobsidens
KEGG pathway bsd00380
Class: Metabolism > Amino acid metabolism
